A KEGG organism pathway
Organism: Amycolatopsis mediterranei S699 (Prokaryotes > Bacteria > Actinomycetota > Amycolatopsis)
Derived from the reference map by orthology, which does not show that the pathway is active here.

Reactions:
* L-Methionine => S-Adenosyl-L-methionine. Orthophosphate + Diphosphate + S-Adenosyl-L-methionine <=> ATP + L-Methionine + H2O (R00177, EC 2.5.1.6). Catalysed by S-adenosylmethionine synthetase: RAM_14020.
* cis-beta-D-Glucosyl-2-hydroxycinnamate => cis-2-Hydroxycinnamate. cis-beta-D-Glucosyl-2-hydroxycinnamate + H2O <=> cis-2-Hydroxycinnamate + D-Glucose (R04998, EC 3.2.1.21). Catalysed by beta-glucosidase: RAM_04785, RAM_06570, RAM_08725, RAM_20400, RAM_22145, RAM_26745, RAM_37330, RAM_37935, RAM_38915, RAM_44210; beta-glucosidase: RAM_00430, RAM_12430, RAM_19650, RAM_26480, RAM_41720, RAM_42975.

Compounds on the reference map, across all species:
S-Adenosyl-L-methionine; Acetyl-CoA; Oxaloacetate; L-Aspartate; L-Methionine; Phosphoenolpyruvate; L-Tryptophan; L-Phenylalanine; L-Tyrosine; Malonyl-CoA; Anthranilate; Agmatine; p-Coumaroyl-CoA; Chorismate; Prephenate; Caffeoyl-CoA; Geranylgeranyl diphosphate; Feruloyl-CoA; trans-Cinnamate; trans,trans-Farnesyl diphosphate; Indole; Shikimate; Coniferyl alcohol; Squalene; Bergaptol; Xanthotoxol; (S)-2,3-Epoxysqualene; 1-O-Galloyl-beta-D-glucose; 3-(2-Hydroxyphenyl)propanoate; Gallate; Scopolin; Bergapten; Scopoletin; trans-2-Hydroxycinnamate; Xanthotoxin; Isopimpinellin; Dihydrocoumarin; 3-Dehydroshikimate; 5-Hydroxyxanthotoxin; Indoleglycerol phosphate; p-Coumaroylagmatine; Pentagalloylglucose; DIMBOA-glucoside; trans-beta-D-Glucosyl-2-hydroxycinnamate; Nicotianamine; (+)-Pinoresinol; cis-2-Hydroxycinnamate; cis-beta-D-Glucosyl-2-hydroxycinnamate; Coumarin; Zeaxanthin; Dronabinol; Cannabidiol; Gramine; Hordatine A; Hordatine B; Crocetin; Crocin; beta-Amyrin; Echinocystic acid; Ginsenoside Rg1; Quillaic acid; Angelicin; Esculetin; Fraxetin; Marmesin; Psoralen; Scoparone; Umbelliferone; Deoxypodophyllotoxin; Dihydroanhydropodorhizol; Lariciresinol; Matairesinol; Cannabidiolic acid; Podophyllotoxin; 3-Hydroxyindolin-2-one; Indolin-2-one; 2'-Deoxymugineic acid; 3''-Deamino-3''-oxonicotianamine; Mugineic acid; 3-Epihydroxymugineic acid; 3-Epihydroxy-2'-deoxymugineic acid; HBOA; DIBOA; DIBOA-glucoside; Picrocrocin; Safranal; Oleanolic acid; trans-Crocetin (beta-D-glucosyl) (beta-D-gentibiosyl) ester; TRIBOA-glucoside; Isoscopoletin; Osthenol; Demethylsuberosin; Secoisolariciresinol; Feruloylagmatine; (+)-Columbianetin; Crocetin dialdehyde; (3S)-3-Hydroxycyclocitral; Dammarenediol-II; beta-D-Glucosyl crocetin; Bis(beta-D-glucosyl) crocetin; beta-D-Gentiobiosyl crocetin; Cannabigerolate; 3,5,7-Trioxododecanoyl-CoA; 2,4-Dihydroxy-6-pentylbenzoate; (-)-Lariciresinol; (-)-Pinoresinol; (+)-Secoisolariciresinol; Ginsenoside Rb1; Protopanaxadiol; Protopanaxatriol; Ginsenoside Rd; Ginsenoside Rg3; Ginsenoside F2; Ginsenoside F1; beta-Citraurin; Bursehernin; (-)-5'-Demethylyatein; Pluviatolide; 6-Hydroxyferuloyl-CoA; 3-(Aminomethyl)indole; (1H-Indol-3-yl)-N-methylmethanamine; Delta9-Tetrahydrocannabinolate; Sideretin; 2,4-Dihydroxycinnamoyl-CoA; Ginsenoside C-K; (20S)-Ginsenoside Rh2; Ginsenoside Rh1; Bergamottin; Epoxybergamottin; 6',7'-Dihydroxybergamottin; 3,5-Dehydroshikimate; 5,8-Dihydroxypsoralen; 8-Hydroxybergapten; 6,7,8-Trihydroxycoumarin; Quillaic acid 3-O-beta-D-glucuronide; Quillaic acid 3-O-beta-D-galactosyl-1,2-beta-D-glucuronide; Quillaic acid 3-O-beta-D-xylosyl-1,3-(beta-D-galactosyl-1,2)-beta-D-glucuronide; Quillaic acid 3-O-alpha-L-rhamnosyl-1,3-(beta-D-galactosyl-1,2)-beta-D-glucuronide; Quillaic acid 3-O-beta-D-xylosyl-1,3-(beta-D-galactosyl-1,2)-beta-D-glucuronide-28-O-beta-D-fucoside; Quillaic acid 3-O-alpha-L-rhamnosyl-1,3-(beta-D-galactosyl-1,2)-beta-D-glucuronide-28-O-beta-D-fucoside; Quillaic acid 3-O-beta-D-xylosyl-1,3-(beta-D-galactosyl-1,2)-beta-D-glucuronide-28-O-alpha-L-rhamnosyl-1,2-beta-D-fucoside; Quillaic acid 3-O-alpha-L-rhamnosyl-1,3-(beta-D-galactosyl-1,2)-beta-D-glucuronide-28-O-alpha-L-rhamnosyl-1,2-beta-D-fucoside; Quillaic acid 3-O-beta-D-xylosyl-1,3-(beta-D-galactosyl-1,2)-beta-D-glucuronide-28-O-beta-D-xylosyl-1,4-alpha-L-rhamnosyl-1,2-beta-D-fucoside; Quillaic acid 3-O-alpha-L-rhamnosyl-1,3-(beta-D-galactosyl-1,2)-beta-D-glucuronide-28-O-beta-D-xylosyl-1,4-alpha-L-rhamnosyl-1,2-beta-D-fucoside; Quillaic acid 3-O-beta-D-xylosyl-1,3-(beta-D-galactosyl-1,2)-beta-D-glucuronide-28-O-beta-D-xylosyl-1,3-beta-D-xylosyl-1,4-alpha-L-rhamnosyl-1,2-beta-D-fucoside; Quillaic acid 3-O-alpha-L-rhamnosyl-1,3-(beta-D-galactosyl-1,2)-beta-D-glucuronide-28-O-beta-D-xylosyl-1,3-beta-D-xylosyl-1,4-alpha-L-rhamnosyl-1,2-beta-D-fucoside; Quillaic acid 3-O-beta-D-xylosyl-1,3-(beta-D-galactosyl-1,2)-beta-D-glucuronide-28-O-beta-D-apiosyl-1,3-beta-D-xylosyl-1,4-alpha-L-rhamnosyl-1,2-beta-D-fucoside; Quillaic acid 3-O-alpha-L-rhamnosyl-1,3-(beta-D-galactosyl-1,2)-beta-D-glucuronide-28-O-beta-D-apiosyl-1,3-beta-D-xylosyl-1,4-alpha-L-rhamnosyl-1,2-beta-D-fucoside; Quillaic acid 3-O-beta-D-xylosyl-1,3-(beta-D-galactosyl-1,2)-beta-D-glucuronide 28-O-beta-D-apiosyl-1,3-beta-D-xylosyl-1,4-(beta-D-glucosyl-1,3)-alpha-L-rhamnosyl-1,2-(alpha-L-rhamnosyl-1,3)-4-O-acetyl-beta-D-fucoside

The pathway described above: Biosynthesis of various plant secondary metabolites - Amycolatopsis mediterranei S699
KEGG pathway amn00999
Class: Metabolism > Biosynthesis of other secondary metabolites

Related pathways:
* Glycolysis / Gluconeogenesis; Citrate cycle (TCA cycle); Cysteine and methionine metabolism; Phenylalanine, tyrosine and tryptophan biosynthesis; Terpenoid backbone biosynthesis
